NAD/NADH phosphorylation and dephosphorylation

Organism: Zea mays CML247
Source: MaizeGDB_E2P2_CML247 E2P2 pathway table (computationally predicted pathway/genome database)

Identifier: PWY-5083
Pathway class: NAD Metabolism
Linked pathways: NAD+ -> NAD de novo biosynthesis I (from aspartate)
Evidence in the reference record: computational

Summary (from the reference record of this pathway):
General Background The pyridine nucleotides coenzymes NAD and NADP are omnipresent in all living organisms and are involved in a vast amount of reactions with an enormous variety of corresponding enzymes (>17% of all classified enzymes). The majority of these enzymes exhibit absolute stereospecificity, and use the coenzymes as acceptors for a hydride ion (H-) or an equivalent thereof originating from the reaction substrate. In most cases there is a specific interaction between the enzyme and the coenzyme, causing a change in the coenzyme stereochemistry. Based on this fact the pyridine nucleotide coenzymes are sometimes referred to as "cosubstrates" [PMID 3157549]. The dynamics and regulative aspects of both phosphorylation and desphosphorylation of NAD and NADH are not well understood. Whereas the importance of e.g. NAD(H) and NADP(H) is obvious through their close involvement in energy metabolism and reductive biosynthesis, their interconversion and the role of some of the participating enzymes requires further research. About This Pathway NAD kinases are found in all organisms indicating a crucial role for this enzyme. The enzymes have been discussed in the context of maintaining a physiological balance of reactive oxygen species (ROS) generated in mitochondria [PMID 15247403], where significant changes in the NADP+/NAD+ ratio arte observed upon oxidative stress [PMID 11337409]. On the other side a novel NADH kinase has been identified in Arabidopsis which is not associated with mitochondria and related metabolic processes. This NADH kinase has been discussed in connection with an increased metabolic flexibility of nicotinamide metabolism by uncoupling NADP+ synthesis from the redox status of the corresponding pool. However, further research is required to precisely describe its physiological role in the cell [PMID 15347288]. The interconversion of NAD+ to NAD(H) can be performed by two enzymes that are included in this pathway, the NAD(P) transhydrogenase (E.C. 1.6.1.1) where another pyridine nucleotide redox carrier is the acceptor of the hydride ion [PMID 10548498], and the NADH-ubiquinone oxidoreductase (E.C. 1.6.5.3), (also referred to as complex I), which couples oxidation of NAD(H) to the reduction of ubiquinone (and vice versa) [PMID 12837548]. The hydrolysis of NADP and NADPH in plants is carried out by corresponding phosphatases in dependence on the plant developmental stages and metabolic requirements. The NADP phosphatase activity correlates with the dormancy state of Avena sativa caryopses being involved in the maintenance of steady ratios of NADP and NADPH during seed imbibition, in spite of likewise increased NAD kinase activities [PMID 10944152]. While all of the processes and reactions mentioned so far are universal, the last two enzymes in this pathway have been described only in certain eukaryotic organisms. NADH kinase has been described only in green plants and several yeast species [PMID 15347288, 642063, 642066], and NADPH phosphatase was described only in Zea mays [PMID 16658848].

Reactions in order:
1. NAD+ + NADPH <=> NADH + NADP+ (EC 1.6.1.2, 1.6.1.1, 1.6.1.3; PYRNUTRANSHYDROGEN-RXN)
   no enzyme is linked to this step in the database
   follows step 3
2. NAD+ + ATP => H+ + NADP+ + ADP (EC 2.7.1, 2.7.1.23; NAD-KIN-RXN)
   enzyme: enzyme, encoded by Zm00023ab094060, Zm00023ab101380, Zm00023ab144600, Zm00023ab207070, Zm00023ab373610
   follows step 3
3. NADP+ + H2O => NAD+ + phosphate (EC 3.1.3.108; RXN-5822; location: periplasm (sensu Gram-negative Bacteria), cytosol)
   enzyme: nocturnin, encoded by Zm00023ab011330, Zm00023ab011340, Zm00023ab016730, Zm00023ab041050, Zm00023ab050910, Zm00023ab055470, Zm00023ab087570, Zm00023ab155580, Zm00023ab158900, Zm00023ab207200, Zm00023ab207230, Zm00023ab207830, Zm00023ab278730, Zm00023ab286030, Zm00023ab290510, Zm00023ab292250, Zm00023ab292270, Zm00023ab302860, Zm00023ab306160, Zm00023ab340280, Zm00023ab357000, Zm00023ab360740, Zm00023ab370940, Zm00023ab372650, Zm00023ab388700, Zm00023ab393610, Zm00023ab397680, Zm00023ab401420, Zm00023ab418010, Zm00023ab418030, Zm00023ab418070, Zm00023ab418110, Zm00023ab418190, Zm00023ab422480, Zm00023ab434400
   follows step 1
4. 4 H+ [out] + NAD+ [in] + a ubiquinol <=> 5 H+ [in] + NADH [in] + a ubiquinone (EC 7.1.1.2; NADH-DEHYDROG-A-RXN; location: inner membrane (sensu Gram-negative Bacteria))
   no enzyme is linked to this step in the database
5. NADH + ATP => H+ + NADPH + ADP (EC 2.7.1, 2.7.1.86; NADH-KINASE-RXN)
   no enzyme is linked to this step in the database
   follows step 6
6. NADPH + H2O => NADH + phosphate (EC 3.1.3; RXN-7703)
   no enzyme is linked to this step in the database
   follows step 4

Genes (40): Zm00023ab094060, Zm00023ab101380, Zm00023ab144600, Zm00023ab207070, Zm00023ab373610, Zm00023ab011330, Zm00023ab011340, Zm00023ab016730, Zm00023ab041050, Zm00023ab050910, Zm00023ab055470, Zm00023ab087570, Zm00023ab155580, Zm00023ab158900, Zm00023ab207200, Zm00023ab207230, Zm00023ab207830, Zm00023ab278730, Zm00023ab286030, Zm00023ab290510, Zm00023ab292250, Zm00023ab292270, Zm00023ab302860, Zm00023ab306160, Zm00023ab340280, Zm00023ab357000, Zm00023ab360740, Zm00023ab370940, Zm00023ab372650, Zm00023ab388700, Zm00023ab393610, Zm00023ab397680, Zm00023ab401420, Zm00023ab418010, Zm00023ab418030, Zm00023ab418070, Zm00023ab418110, Zm00023ab418190, Zm00023ab422480, Zm00023ab434400
